Vitamin B6 metabolism - Woronichinia naegeliana
KEGG pathway wna00750
Organism: Woronichinia naegeliana (Prokaryotes > Bacteria > Cyanobacteriota > Woronichinia)
Projected from a reference pathway through KEGG orthologs, so not all of it need apply to this organism.
Only part of this genome's gene assignments is listed here.
Class: Metabolism > Metabolism of cofactors and vitamins

## Reactions
  3-Amino-2-oxopropyl phosphate => Pyridoxine phosphate. 3-Amino-2-oxopropyl phosphate + 1-Deoxy-D-xylulose 5-phosphate <=> Pyridoxine phosphate + Orthophosphate + 2 H2O (R05838, EC 2.6.99.2). Catalysed by pyridoxine 5-phosphate synthase: KA717_04535.
  Pyridoxine phosphate => Pyridoxal phosphate. Pyridoxine phosphate + Oxygen <=> Hydrogen peroxide + Pyridoxal phosphate (R00278, EC 1.4.3.5). Catalysed by pyridoxamine 5'-phosphate oxidase: pdxH (KA717_03915).
  O-Phospho-4-hydroxy-L-threonine => 4-Hydroxy-L-threonine. O-Phospho-4-hydroxy-L-threonine + H2O <=> 4-Hydroxy-L-threonine + Orthophosphate (R05086, EC 4.2.3.1). Catalysed by threonine synthase: thrC (KA717_02345), thrC (KA717_37825).
  Pyridoxine <=> Pyridoxal. Pyridoxine + NADP+ <=> Pyridoxal + NADPH + H+ (R01708, EC 1.1.1.65). Catalysed by pyridoxine 4-dehydrogenase: KA717_18435.
  Pyridoxine <=> Pyridoxal. Pyridoxine + Oxygen <=> Pyridoxal + Hydrogen peroxide (R01711, EC 1.4.3.5). Catalysed by pyridoxamine 5'-phosphate oxidase: pdxH.
  Pyridoxamine phosphate => Pyridoxal phosphate. Pyridoxamine phosphate + H2O + Oxygen <=> Pyridoxal phosphate + Ammonia + Hydrogen peroxide (R00277, EC 1.4.3.5). Catalysed by pyridoxamine 5'-phosphate oxidase: pdxH.
  Pyridoxamine <=> Pyridoxal. Pyridoxamine + H2O + Oxygen <=> Pyridoxal + Ammonia + Hydrogen peroxide (R01710, EC 1.4.3.5). Catalysed by pyridoxamine 5'-phosphate oxidase: pdxH.
